Glyoxylate cycle in Klebsormidium nitens

Class: Carbohydrate metabolism. Proteins placed by automatic annotation (unreviewed entries).

Sub-pathway: (S)-malate from isocitrate
Step 1 of 2: isocitrate lyase (EC 4.1.3.1). Genes: KFL_001940190 (A0A1Y1I3N5)
  D-threo-isocitrate = glyoxylate + succinate [RHEA:13245]
Step 2 of 2: malate synthase (EC 2.3.3.9). Genes: KFL_000090230 (A0A1Y1HLZ1)
  glyoxylate + acetyl-CoA + H2O = (S)-malate + CoA + H(+) [RHEA:18181]
